Organism: Paralysiella testudinis 26B, genome GCF_016894345.1 (Betaproteobacteria); 7 of 7 orthologous groups of one pathway present.

- SsuD, Pyrimidine monooxygenase RutA (COG2141; EC 1.14.99.46): JQU52_RS01580 (WP_230339448.1, 331 aa)
- PncA, Ureidoacrylate amidohydrolase (COG1335; EC 3.5.1.110): JQU52_RS02925 (WP_230339669.1, 215 aa), JQU52_RS10365 (WP_230338412.1, 180 aa)
- RidA, Enamine deaminase RidA (COG0251; EC 3.5.99.10): JQU52_RS04630 (WP_230339971.1, 129 aa), JQU52_RS14580 (WP_230339166.1, 116 aa)
- NfnB, Malonic semialdehyde reductase (COG0778; EC 1.1.1.298): JQU52_RS06935 (WP_230340386.1, 253 aa)
- YdfG, 3-hydroxy acid dehydrogenase (COG4221; 1.1.1.298;EC 1.1.1.381): JQU52_RS07945 (WP_230337985.1, 242 aa), JQU52_RS09160 (WP_230338198.1, 250 aa), JQU52_RS09735 (WP_230338294.1, 746 aa)
- RutF, NADH-flavin reductase (COG1853; EC 1.5.1.42): JQU52_RS00055 (WP_230339189.1, 169 aa)
- UraA, Xanthine/uracil permease (COG2233): JQU52_RS11490 (WP_230338621.1, 405 aa), JQU52_RS13705 (WP_230339015.1, 462 aa)

Pathway or system: Pyrimidine degradation.
